A KEGG organism pathway
Organism: Wolbachia pipientis (Prokaryotes > Bacteria > Alphaproteobacteria > Wolbachia)
Genes are placed on KEGG's reference pathway by orthology. The organism may not use every step.

[Genes]
- DEJ70_04595: GTP cyclohydrolase II [K01497; EC 3.5.4.25]
- ribD (DEJ70_00090): bifunctional diaminohydroxyphosphoribosylaminopyrimidine deaminase/5-amino-6-(5-phosphoribosylamino)uracil reductase RibD [K11752; EC 3.5.4.26, 1.1.1.193]
- DEJ70_02990: membrane protein insertase YidC [K03217]
- DEJ70_01790: preprotein translocase subunit SecE [K03073]
- DEJ70_04690: preprotein translocase subunit SecG [K03075]
- DEJ70_05020: preprotein translocase subunit SecY [K03076]
- yajC (DEJ70_04660): preprotein translocase subunit YajC [K03210]
- DEJ70_06415: preprotein translocase subunit SecA [K03070; EC 7.4.2.8]
- DEJ70_04475: signal recognition particle-docking protein FtsY [K03110]
- DEJ70_05565: protein-export protein SecB [K03071]
- DEJ70_00400: signal recognition particle protein [K03106; EC 3.6.5.4]

[Compounds on the reference map, across all species]
Oxygen; Orthophosphate; Sulfate; Succinate semialdehyde; 4-Aminobutanoate; L-Noradrenaline; L-Adrenaline; L-Fucose; N-Butyryl-L-homoserine lactone; N-(3-Oxooctanoyl)homoserine lactone; N-Heptanoylhomoserine lactone; N-(3-Hydroxy-7-cis-tetradecenoyl)homoserine lactone; 2-Heptyl-3-hydroxy-quinolone; AI-2; 3',5'-Cyclic diGMP; CAI-1; N-Acyl-L-homoserine lactone; cis-11-Methyl-2-dodecenoic acid; 2-Heptyl-4(1H)-quinolone; N-(4-Coumaroyl)-L-homoserine lactone; (4S)-4-Hydroxy-5-phosphooxypentane-2,3-dione; N-(3-Hydroxybutanoyl)-L-homoserine lactone; N-Hexanoyl-L-homoserine lactone; N-(3-Oxohexanoyl)-L-homoserine lactone; N-Octanoyl-L-homoserine lactone; N-3-Hydroxyoctanoyl-L-homoserine lactone; N-3-Oxo-dodecanoyl-L-homoserine lactone; cis-2-Dodecenoic acid; AIP-1; CSP; CSP; Blp; SHP2; SHP3; cCF10; iCF10; cAD1; iAD1; ComX pheromone; PhrA pentapeptide; PhrC pentapeptide; PhrE pentapeptide; PhrF pentapeptide; PhrG pentapeptide; PhrH pentapeptide; PhrK pentapeptide; NprX peptide; PapR peptide; AIP-2; AIP-3; AIP-4; AgrD peptide; AgrD1 peptide; GBAP; R-THMF

Name of this pathway: Quorum sensing - Wolbachia pipientis
KEGG pathway wpp02024
Class: Cellular Processes > Cellular community - prokaryotes

Quorum sensing (QS) is a regulatory system that allows bacteria to share information about cell density and adjust gene expression accordingly. All QS bacteria produce and release chemical signal molecules called autoinducers (AIs) that increase in concentration as a function of cell density. The most commonly studied AIs belong to one of the following three categories: acylated homoserine lactones, also referred to as AI-1, used by Gram-negative bacteria; peptide signals, used by Gram-positive bacteria; and AI-2, used by both Gram-negative and Gram-positive bacteria. QS can be divided into at least 4 steps: production of AIs by the bacterial cell; release of AIs, either actively or passively, into the surrounding environment; recognition of AIs by specific receptors; and leading to changes in gene regulation once they exceed a threshold concentration. The processes controlled by QS include virulence, competence, conjugation, antibiotic production, motility, sporulation, and biofilm formation.
